Tetrahydrofolate interconversion in Brucella anthropi ATCC 49188

Class: One-carbon metabolism. Proteins placed by automatic annotation (unreviewed entries).

Member: methylenetetrahydrofolate reductase (NADH) (EC 1.5.1.54); methylenetetrahydrofolate reductase [NAD(P)H] (EC 1.5.1.20). Genes: Oant_1723 (A6WZN5)
  (6S)-5-methyl-5,6,7,8-tetrahydrofolate + NAD(+) = (6R)-5,10-methylene-5,6,7,8-tetrahydrofolate + NADH + H(+) [RHEA:19821]
